# D-Amino acid metabolism - Streptomyces argyrophylli
KEGG pathway sarg00470
Organism: Streptomyces argyrophylli (Prokaryotes > Bacteria > Actinomycetota > Streptomyces)
Projected from a reference pathway through KEGG orthologs, so not all of it need apply to this organism.
Class: Metabolism > Metabolism of other amino acids

Reactions:
cis-4-Hydroxy-D-proline => 1-Pyrroline-4-hydroxy-2-carboxylate. cis-4-Hydroxy-D-proline + Acceptor <=> 1-Pyrroline-4-hydroxy-2-carboxylate + Reduced acceptor (R11428, EC 1.5.99.-). Catalysed by D-hydroxyproline dehydrogenase subunit beta: HKX69_04040; D-hydroxyproline dehydrogenase subunit alpha: HKX69_04050.
1-Pyrroline-4-hydroxy-2-carboxylate => 2,5-Dioxopentanoate. 1-Pyrroline-4-hydroxy-2-carboxylate + H2O <=> 2,5-Dioxopentanoate + Ammonia (R02280, EC 3.5.4.22). Catalysed by 1-pyrroline-4-hydroxy-2-carboxylate deaminase: HKX69_04055.
cis-4-Hydroxy-D-proline => 1-Pyrroline-4-hydroxy-2-carboxylate. cis-4-Hydroxy-D-proline + Oxygen <=> 1-Pyrroline-4-hydroxy-2-carboxylate + Hydrogen peroxide (R04221, EC 1.4.3.3). Catalysed by D-amino-acid oxidase: HKX69_04620.
D-Arginine => D-Ornithine. D-Arginine + H2O <=> D-Ornithine + Urea (R02458, EC 3.5.3.10). Catalysed by guanidinobutyrase / D-arginase: speB (HKX69_21930).
D-Ornithine => 5-Amino-2-oxopentanoic acid. D-Ornithine + H2O + Oxygen <=> 5-Amino-2-oxopentanoic acid + Ammonia + Hydrogen peroxide (R02457, EC 1.4.3.3). Catalysed by D-amino-acid oxidase: HKX69_04620.
D-Arginine => 5-Guanidino-2-oxopentanoate. D-Arginine + H2O + Oxygen <=> 5-Guanidino-2-oxopentanoate + Ammonia + Hydrogen peroxide (R02923, EC 1.4.3.3). Catalysed by D-amino-acid oxidase: HKX69_04620.
L-Alanine <=> D-Alanine (R00401, EC 5.1.1.1). Catalysed by alanine racemase: HKX69_13835.
D-Alanine => D-Alanyl-D-alanine. ATP + 2 D-Alanine <=> ADP + Orthophosphate + D-Alanyl-D-alanine (R01150, EC 6.3.2.4). Catalysed by D-alanine-D-alanine ligase: HKX69_09795.
D-Glutamine => D-Glutamate. D-Glutamine + H2O <=> D-Glutamate + Ammonia (R01579, EC 3.5.1.2). Catalysed by glutaminase: HKX69_31520; phosphoribosylformylglycinamidine synthase subunit PurQ / glutaminase: purQ (HKX69_18180).
D-Glutamate => UDP-N-acetylmuramoyl-L-alanyl-D-glutamate. ATP + UDP-N-acetylmuramoyl-L-alanine + D-Glutamate <=> ADP + Orthophosphate + UDP-N-acetylmuramoyl-L-alanyl-D-glutamate (R02783, EC 6.3.2.9). Catalysed by UDP-N-acetylmuramoylalanine--D-glutamate ligase: HKX69_25520.
L-Glutamate <=> D-Glutamate (R00260, EC 5.1.1.3). Catalysed by glutamate racemase: HKX69_31060.
D-Cysteine => Pyruvate. D-Cysteine + H2O <=> Hydrogen sulfide + Ammonia + Pyruvate (R01874, EC 4.4.1.15). Catalysed by D-cysteine desulfhydrase: HKX69_03120.
L-Proline <=> D-Proline (R01255, EC 5.1.1.4). Catalysed by proline racemase: HKX69_04060.
D-Proline => 1-Pyrroline-2-carboxylate. D-Proline + Oxygen <=> 1-Pyrroline-2-carboxylate + Hydrogen peroxide (R02894, EC 1.4.3.3). Catalysed by D-amino-acid oxidase: HKX69_04620.
LL-2,6-Diaminoheptanedioate <=> meso-2,6-Diaminoheptanedioate (R02735, EC 5.1.1.7). Catalysed by diaminopimelate epimerase: HKX69_08725.
meso-2,6-Diaminoheptanedioate => L-Lysine. meso-2,6-Diaminoheptanedioate <=> L-Lysine + CO2 (R00451, EC 4.1.1.20). Catalysed by diaminopimelate decarboxylase: lysA (HKX69_10995), HKX69_13475, HKX69_20505, HKX69_33285.
